Glycerolipid metabolism in unclassified Lachnospiraceae (metagenomic species pangenome msp_0433)
Subsystem of Gut microbiome atlas model msp_0433, a genome-scale metabolic model of unclassified Lachnospiraceae (metagenomic species pangenome msp_0433). It holds 12 reactions.
The model file names no subsystems; reactions are grouped by the subsystem or pathway that their identifiers have in BiGG, VMH, KEGG or MetaCyc, so a group may be only a fragment of its pathway.

- NADH + H+ + D-Glyceraldehyde -> NAD + Glycerol in the cytosol. Glycerol:NAD+ oxidoreductase (EC 1.1.1.1, 1.1.1.2, 1.1.1.21, 1.1.1.72), no gene assigned.
- ATP + Glycerol -> ADP + Glycerol-3-phosphate in the cytosol. ATP:glycerol 3-phosphotransferase (EC 2.7.1.30), no gene assigned.
- Glycerol-3-phosphate + Acyl-CoA -> CoA + 1-Acyl-sn-glycerol 3-phosphate in the cytosol. acyl-CoA:sn-glycerol-3-phosphate 1-O-acyltransferase (EC 2.3.1.15), no gene assigned.
- 1-Acyl-sn-glycerol 3-phosphate + Acyl-CoA -> CoA + 1,2-diacyl-sn-glycerol 3-phosphate in the cytosol. 1-acylglycerol-3-phosphate O-acyltransferase (EC 2.3.1.51), no gene assigned.
- NADPH + H+ + D-Glyceraldehyde -> NADP + Glycerol in the cytosol. Glycerol:NADP+ oxidoreductase (EC 1.1.1.1, 1.1.1.2, 1.1.1.21, 1.1.1.72), no gene assigned.
- H2O + NAD + D-Glyceraldehyde -> NADH + 2 H+ + Glycerate in the cytosol. D-Glyceraldehyde:NAD+ oxidoreductase (EC 1.2.1.3), no gene assigned.
- NADH + H+ + 3-Hydroxypropanal -> NAD + 1,3-Propanediol in the cytosol. propane-1,3-diol:NAD+ 1-oxidoreductase (EC 1.1.1.202), no gene assigned.
- Phosphatidylglycerol + Diglucosyl-diacylglycerol <-> 1,2-Diacyl-sn-glycerol + Glycerophosphoglycoglycerolipid in the cytosol. Phosphatidylglycerol:membrane-derived-oligosaccharide-D-glucose (EC 2.7.8.20), no gene assigned.
- ATP + 1,2-Diacyl-sn-glycerol -> ADP + 1,2-diacyl-sn-glycerol 3-phosphate in the cytosol. ATP:1,2-diacylglycerol 3-phosphotransferase (EC 2.7.1.107), no gene assigned.
- H2O + 1,2-Diacyl-sn-glycerol -> Carboxylic acid + H+ + Glyceride in the cytosol. 1,2-Diacyl-sn-glycerol acylhydrolase (EC 3.1.1.3, 3.1.1.79), no gene assigned.
- H2O + Glyceride -> Carboxylic acid + H+ + Glycerol in the cytosol. Glycerol-ester acylhydrolase (EC 3.1.1.23, 3.1.1.79), no gene assigned.
- H2O + DGDG -> Galactose + MGDG in the cytosol. Digalactosyl-diacylglycerol galactohydrolase (EC 3.2.1.22), no gene assigned.